Pathway: MAPK signaling pathway - Anolis carolinensis (green anole)
KEGG pathway acs04010
Organism: Anolis carolinensis (green anole) (Eukaryotes > Animals > Reptiles > Squamata)
Derived from the reference map by orthology, which does not show that the pathway is active here.
Class: Environmental Information Processing > Signal transduction

[Interactions and regulation (reference wiring, genes placed by orthology)]
  3',5'-Cyclic AMP activates rapgef2 and prkacb/prkaca.
  rapgef2 activates hras group (hras, kras, nras, rras2, rras, mras, 100559807 [KRAS]).
  hras group activates braf, raf1 and araf.
  hras group is linked to map3k1 (relation type not given).
  araf activates map2k1 and map2k2 by phosphorylation.
  map2k2 phosphorylates mapk1/mapk3.
  mapk1/mapk3 binds lamtor3.
  mapk1/mapk3 phosphorylates mapt, stmn1, pla2g4a group (pla2g4a, pla2g4f, pla2g4b, pla2g4c, 100560615 [PLA2G4], 100560813 [PLA2G4], 100561010 [PLA2G4], 100561210 [PLA2G4], 100561409 [PLA2G4], 100561608 [PLA2G4], 100562400 [PLA2G4], 100567537 [PLA2G4], 100567732 [PLA2G4], 107982241 [PLA2G4]), mknk1/mknk2, rps6ka3 group (rps6ka3, rps6ka2, rps6ka1, rps6ka6, 100553094 [RPS6KA]), elk1, elk4 and the complex of myc + max.
  lamtor3 binds map2k1 and map2k2.
  map2k1 phosphorylates mapk1/mapk3.
  rps6ka3 group phosphorylates atf4.
  mknk1/mknk2 phosphorylates atf4.
  raf1 phosphorylates map2k1 and map2k2.
  braf phosphorylates map2k1 and map2k2.
  map3k1 phosphorylates chuk/ikbkb/ikbkg, map2k4, map2k1 and map2k2.
  chuk/ikbkb/ikbkg acts indirectly on nfkb2/rela/relb.
  map2k4 binds mapk8ip3, crk/crkl and flna.
  map2k4 phosphorylates mapk10/mapk8/mapk9.
  mapk8ip3 binds map3k1.
  mapk10/mapk8/mapk9 binds mapk8ip3 and crk/crkl.
  mapk10/mapk8/mapk9 phosphorylates jun/fos, elk1 and tp53.
  mapk10/mapk8/mapk9 inhibits nfatc1 and nfatc3 by phosphorylation.
  prkacb/prkaca phosphorylates rap1a/rap1b.
  rap1a/rap1b activates braf.
  Diacylglycerol activates prkca group (prkca, prkcb, prkcg, 103281881 [PRKCB]) and prkacb/prkaca.
  prkca group phosphorylates hras group and raf1.
  cacna1a group (cacna1a, cacna1b, cacna1c, cacna1d, cacna1e, cacna1f, cacna1g, cacna1i, cacna1s, cacna2d1, cacna2d2, cacna2d3, cacna2d4, cacnb1, cacnb2, cacnb3, cacnb4, cacng1, cacng2, cacng4, cacng5, cacng6, cacng7, cacng8) is linked to rasgrf1/rasgrf2 and rasgrp1 group (rasgrp1, rasgrp2, rasgrp3, rasgrp4) via Calcium cation.
  rasgrp1 group activates hras group.
  rasgrf1/rasgrf2 activates hras group.
  egf group (egf, ereg, areg, fgf1, fgf2, fgf5, fgf18, fgf8, fgf7, fgf6, fgf9, fgf16, fgf3, fgf4, fgf10, fgf20, fgf19, fgf21, fgf23, ngf, bdnf, ntf3, ntf4, ins, igf1, igf2, pdgfa, pdgfb, pdgfd, pdgfc, csf1, kitlg, flt3lg, vegfa, vegfb, pgf, vegfd, vegfc, hgf, angpt1, angpt2, angpt4, efna5, efna2, efna1, gdnf, artn, pspn, 100567617 [ANGPT2]) activates egfr group (egfr, erbb2, erbb3, erbb4, fgfr1, fgfr2, fgfr4, ngfr, ntrk1, ntrk2, insr, igf1r, pdgfra, pdgfrb, csf1r, kit, flt3, flt1, flt4, kdr, met, tek, epha2, ret, 103282716 [NGFR], 100563056 [FLT1]).
  gna12/gng12 activates rasa2.
  rasa2 inhibits hras group.
  sos1/sos2 binds grb2.
  sos1/sos2 activates hras group.
  grb2 binds egfr group.
  nf1 inhibits hras group.
  rasa1 inhibits hras group.
  ptprr group (ptprr, ptpn5, ptpn7, dusp3) inhibits mapk1/mapk3 by dephosphorylation.
  dusp1 group (dusp1, dusp5, dusp7, dusp8, dusp4, dusp16, dusp2, dusp6, dusp9, dusp10, 100566776 [DUSP10]) inhibits mapk1/mapk3 by dephosphorylation.
  hspa1a group (hspa1a, hspa8, 100554196 [HSPA1_6_8], 100554364 [HSPA1_6_8]) inhibits mapk10/mapk8/mapk9.
  ppp3cc group (ppp3cc, ppp3ca, ppp3cb, ppp3r1) dephosphorylates nfatc1 and nfatc3.
  The complex of srf + elk4 + elk1 induces expression of fos.
  srf binds elk1 and elk4.
  rac1 group (rac1, cdc42, rac2, rac3) activates map3k1 and pak1/pak2.
  pak1/pak2 phosphorylates map3k2/map3k3/100562159 [MAP3K3].
  map4k4 phosphorylates map3k1.
  map4k3 phosphorylates map3k1.
  map3k9/map3k10/map3k21 phosphorylates map2k7.
  map2k7 binds mapk8ip3.
  map2k7 phosphorylates mapk10/mapk8/mapk9.
  map3k8 phosphorylates map3k14, chuk/ikbkb/ikbkg, map2k1 and map2k2.
  map3k14 acts indirectly on nfkb2/rela/relb.
  map3k14 phosphorylates chuk/ikbkb/ikbkg.
  ppm1a/ppm1n inhibits map2k3, map2k6, map2k7 and map2k4 by dephosphorylation.
  map2k6 phosphorylates mapk12 group (mapk12, mapk11, mapk13, mapk14).
  mapk12 group phosphorylates atf2, elk1, tp53, elk4, ddit3, max, mef2c, mapkapk5, mapkapk2/mapkapk3, rps6ka5/rps6ka4 and cdc25b.
  rps6ka5/rps6ka4 phosphorylates atf4.
  mapkapk2/mapkapk3 phosphorylates atf4.
  map2k3 phosphorylates mapk12 group.
  mapk8ip1/mapk8ip2 binds mapk10/mapk8/mapk9, map2k7 and map4k1.
  dusp5 group (dusp5, dusp7, dusp8, dusp4, dusp16, dusp2, dusp9, dusp10, 100566776 [DUSP10]) inhibits mapk10/mapk8/mapk9 and mapk12 group by dephosphorylation.
  mecom inhibits mapk10/mapk8/mapk9.
  100561101 [TNF]/103278072 [TNF] activates 100556341 [TNFRSF1A].
  100556341 [TNFRSF1A] is linked to tradd (relation type not given).
  tradd activates traf2/100566904 [TRAF2].
  tradd indirectly activates casp3.
  casp3 activates stk4/stk3, pak1/pak2 and map3k1.
  traf2/100566904 [TRAF2] activates map3k5, map3k1 and tab1.
  tab1 activates map3k7.
  map3k7 phosphorylates map3k14, chuk/ikbkb/ikbkg, map2k3, map2k6 and nlk/100567618 [NLK].
  map3k5 phosphorylates map2k3 and map2k6.
  faslg activates fas.
  tgfb1/tgfb2/tgfb3 activates tgfbr2/tgfbr1/100556560 [TGFBR2].
  il1rap/100553004 [IL1R1] activates myd88.
  myd88 activates irak1/irak4.
  irak1/irak4 indirectly activates traf6.
  traf6 binds tab1.
  map3k12/map3k13 phosphorylates map2k7.
  map3k20 phosphorylates map2k7.
  map3k6 phosphorylates map2k3 and map2k6.
  akt3/akt2/akt1 inhibits map3k5 and map2k4 by phosphorylation.
  ptprr group inhibits mapk10/mapk8/mapk9 and mapk12 group by dephosphorylation.
  gadd45a/gadd45g activates map3k4.
  map3k4 activates map2k3 and map2k6 by phosphorylation.
  tab2 binds traf6.
  tab2 activates map3k7.
  ecsit binds traf6.
  taok3/taok1/taok2 activates map2k3 and map2k6 by phosphorylation.
  ppm1b inhibits map3k7 by dephosphorylation.
  ppp5c inhibits map3k5 by dephosphorylation.
  map2k5 phosphorylates mapk7.
  mapk7 phosphorylates nr4a1.

[Genes]
  casp3 (100563931): caspase 3 [K02187; EC 3.4.22.56]
  ngf (100553574): nerve growth factor [K02582]
  ngfr (100552995): tumor necrosis factor receptor superfamily member 16 [K02583]
  103282716: tumor necrosis factor receptor superfamily member 16 [K02583]
  prkca (100554897): protein kinase C alpha [K02677; EC 2.7.11.13]
  hras (100565678): HRas proto-oncogene, GTPase [K02833]
  sos1 (100559237): son of sevenless [K03099]
  sos2 (100563366): son of sevenless [K03099]
  100561101: tumor necrosis factor [K03156]
  103278072: tumor necrosis factor [K03156]
  100556341: tumor necrosis factor receptor superfamily member 1A [K03158]
  tradd (100556836): TNFRSF1A associated via death domain [K03171]
  traf2 (100561141): TNF receptor associated factor 2 [K03173; EC 2.3.2.27]
  100566904: TNF receptor-associated factor 2 [K03173; EC 2.3.2.27]
  traf6 (100561211): TNF receptor associated factor 6 [K03175; EC 2.3.2.27]
  ntrk1 (100556611): neurotrophic receptor tyrosine kinase 1 [K03176; EC 2.7.10.1]
  hspa1a (100554002): heat shock 70 kDa protein II [K03283]
  100554196: heat shock-related 70 kDa protein 2-like [K03283]
  100554364: heat shock cognate 71 kDa protein [K03283]
  hspa8 (100564397): heat shock protein family A (Hsp70) member 8 [K03283]
  cacna1a (100557580): calcium voltage-gated channel subunit alpha1 A [K04344]
  prkacb (100559138): protein kinase cAMP-activated catalytic subunit beta [K04345; EC 2.7.11.11]
  prkaca (103279522): cAMP-dependent protein kinase catalytic subunit alpha [K04345; EC 2.7.11.11]
  gna12 (100564021): G protein subunit alpha 12 [K04346]
  gng12 (100554637): G protein subunit gamma 12 [K04347]
  ppp3cc (100552158): protein phosphatase 3 catalytic subunit gamma [K04348; EC 3.1.3.16]
  ppp3ca (100555622): protein phosphatase 3 catalytic subunit alpha [K04348; EC 3.1.3.16]
  ppp3cb (100562089): protein phosphatase 3 catalytic subunit beta [K04348; EC 3.1.3.16]
  rasgrf1 (100561401): Ras-specific guanine nucleotide-releasing factor 1 [K04349]
  rasgrp1 (100563703): RAS guanyl releasing protein 1 [K04350]
  rasa1 (100556494): Ras GTPase-activating protein 1 [K04352]
  rap1a (100556443): RAP1A, member of RAS oncogene family [K04353]
  bdnf (100564408): brain derived neurotrophic factor [K04355]
  ntf3 (100560582): neurotrophin 3 [K04356]
  egf (100562822): epidermal growth factor [K04357]
  fgf5 (100552550): fibroblast growth factor 5 [K04358]
  fgf18 (100555902): fibroblast growth factor 18 [K04358]
  fgf8 (100558885): fibroblast growth factor 8 [K04358]
  fgf7 (100558897): fibroblast growth factor 7 [K04358]
  fgf6 (100559789): fibroblast growth factor 6 [K04358]
  fgf9 (100561559): fibroblast growth factor 9 [K04358]
  fgf16 (100562107): fibroblast growth factor 16 [K04358]
  fgf3 (100564627): fibroblast growth factor 3 [K04358]
  fgf4 (100564828): fibroblast growth factor 4 [K04358]
  fgf10 (100565291): fibroblast growth factor 10 [K04358]
  fgf20 (100567137): fibroblast growth factor 20 [K04358]
  pdgfa (100560004): platelet derived growth factor subunit A [K04359]
  ntrk2 (100558067): neurotrophic receptor tyrosine kinase 2 [K04360; EC 2.7.10.1]
  egfr (100562231): epidermal growth factor receptor [K04361; EC 2.7.10.1]
  fgfr1 (100559018): fibroblast growth factor receptor 1 [K04362; EC 2.7.10.1]
  pdgfra (100565834): platelet derived growth factor receptor alpha [K04363; EC 2.7.10.1]
  grb2 (100564375): growth factor receptor bound protein 2 [K04364]
  braf (100556317): B-Raf proto-oncogene, serine/threonine kinase [K04365; EC 2.7.11.1]
  raf1 (100557613): Raf-1 proto-oncogene, serine/threonine kinase [K04366; EC 2.7.11.1]
  map2k1 (100558982): dual specificity mitogen-activated protein kinase kinase 1-like [K04368; EC 2.7.12.2]
  map2k2 (100567176): mitogen-activated protein kinase kinase 2 [K04369; EC 2.7.12.2]
  lamtor3 (100551892): ragulator complex protein LAMTOR3 [K04370]
  mapk1 (100555877): mitogen-activated protein kinase 1 [K04371; EC 2.7.11.24]
  mapk3 (100566699): mitogen-activated protein kinase 3 [K04371; EC 2.7.11.24]
  mknk1 (100556387): MAP kinase interacting serine/threonine kinase 1 [K04372; EC 2.7.11.1]
  mknk2 (100557602): MAP kinase interacting serine/threonine kinase 2 [K04372; EC 2.7.11.1]
  rps6ka3 (100552319): ribosomal protein S6 kinase A3 [K04373; EC 2.7.11.1]
  100553094: ribosomal protein S6 kinase alpha-6 [K04373; EC 2.7.11.1]
  rps6ka2 (100553161): ribosomal protein S6 kinase A2 [K04373; EC 2.7.11.1]
  rps6ka1 (100556996): ribosomal protein S6 kinase A1 [K04373; EC 2.7.11.1]
  rps6ka6 (100566114): ribosomal protein S6 kinase A6 [K04373; EC 2.7.11.1]
  atf4 (100565177): activating transcription factor 4 [K04374]
  elk1 (100562866): ELK1, ETS transcription factor [K04375]
  elk4 (100564264): ELK4, ETS transcription factor [K04376]
  myc (100558533): v-myc avian myelocytomatosis viral oncogene homolog [K04377]
  srf (100561296): serum response factor [K04378]
  fos (100556427): Fos proto-oncogene, AP-1 transcription factor subunit [K04379]
  mapt (100563934): microtubule associated protein tau [K04380]
  stmn1 (100568004): stathmin 1 [K04381]
  100553004: interleukin 1 receptor type I [K04386]
  tgfbr2 (100552899): transforming growth factor beta receptor 2 [K04388; EC 2.7.11.30]
  100556560: TGF-beta receptor type-2 [K04388; EC 2.7.11.30]
  faslg (100554702): Fas ligand [K04389]
  fas (100551688): Fas cell surface death receptor [K04390]
  rac1 (100561917): ras-related C3 botulinum toxin substrate 1 (rho family, small GTP binding protein Rac1) [K04392]
  cdc42 (103282300): cell division control protein 42 homolog [K04393]
  cdc42 (107983928): cell division control protein 42 homolog [K04393]
  gadd45a (100554443): growth arrest and DNA damage inducible alpha [K04402]
  gadd45g (100567812): growth arrest and DNA damage inducible gamma [K04402]
  tab1 (100555014): TAK1-binding protein 1 [K04403]
  tab2 (100553005): TAK1-binding protein 2 [K04404]
  ecsit (100560959): evolutionarily conserved signaling intermediate in Toll pathway [K04405]
  map4k3 (100559042): mitogen-activated protein kinase kinase kinase kinase 3 [K04406; EC 2.7.11.1]
  map4k4 (100567473): mitogen-activated protein kinase kinase kinase kinase 4 [K04407; EC 2.7.11.1]
  map4k1 (100558628): mitogen-activated protein kinase kinase kinase kinase 1 [K04408; EC 2.7.11.1]
  pak1 (100568195): p21 (RAC1) activated kinase 1 [K04409; EC 2.7.11.1]
  pak2 (100561625): p21 (RAC1) activated kinase 2 [K04410; EC 2.7.11.1]
  stk4 (100555926): serine/threonine kinase 4 [K04411]
  stk3 (100563011): serine/threonine kinase 3 [K04412]
  map3k8 (100562883): mitogen-activated protein kinase kinase kinase 8 [K04415; EC 2.7.11.25]
  map3k1 (100561745): mitogen-activated protein kinase kinase kinase 1 [K04416; EC 2.7.11.25]
  map3k9 (100556486): mitogen-activated protein kinase kinase kinase 9 [K04417; EC 2.7.11.25]
  map3k10 (100565973): mitogen-activated protein kinase kinase kinase 10 [K04418; EC 2.7.11.25]
  map3k2 (100558170): mitogen-activated protein kinase kinase kinase 2 [K04420; EC 2.7.11.25]
  map3k3 (100557698): mitogen-activated protein kinase kinase kinase 3 [K04421; EC 2.7.11.25]
  100562159: mitogen-activated protein kinase kinase kinase 3 [K04421; EC 2.7.11.25]
  map3k13 (100558270): mitogen-activated protein kinase kinase kinase 13 [K04422; EC 2.7.11.25]
  map3k12 (100553164): mitogen-activated protein kinase kinase kinase 12 [K04423; EC 2.7.11.25]
  map3k20 (100566960): mitogen-activated protein kinase kinase kinase 20 [K04424; EC 2.7.11.25]
  map3k6 (100552553): mitogen-activated protein kinase kinase kinase 6 [K04425; EC 2.7.11.25]
  map3k5 (100551616): mitogen-activated protein kinase kinase kinase 5 [K04426; EC 2.7.11.25]
  map3k7 (100554725): mitogen-activated protein kinase kinase kinase 7 [K04427; EC 2.7.11.25]
  map3k4 (100560027): mitogen-activated protein kinase kinase kinase 4 [K04428; EC 2.7.11.25]
  taok3 (100554639): TAO kinase 3 [K04429; EC 2.7.11.1]
  taok1 (100561719): TAO kinase 1 [K04429; EC 2.7.11.1]
  taok2 (100564339): TAO kinase 2 [K04429; EC 2.7.11.1]
  map2k4 (100556629): mitogen-activated protein kinase kinase 4 [K04430; EC 2.7.12.2]
  map2k7 (100566152): mitogen-activated protein kinase kinase 7 [K04431; EC 2.7.12.2]
  map2k3 (100561588): mitogen-activated protein kinase kinase 3 [K04432; EC 2.7.12.2]
  map2k6 (100567963): mitogen-activated protein kinase kinase 6 [K04433; EC 2.7.12.2]
  mapk8ip1 (100557268): mitogen-activated protein kinase 8 interacting protein 1 [K04434]
  mapk8ip2 (100563307): C-Jun-amino-terminal kinase-interacting protein 2 [K04435]
  mapk8ip3 (100567029): mitogen-activated protein kinase 8 interacting protein 3 [K04436]
  flna (100562207): filamin A [K04437]
  crk (100561481): adapter molecule crk-like [K04438]
  crkl (103280514): adapter molecule crk-like [K04438]
  mapk10 (100558211): mitogen-activated protein kinase 10 [K04440; EC 2.7.11.24]
  mapk8 (100561907): mitogen-activated protein kinase 8 [K04440; EC 2.7.11.24]
  mapk9 (100565814): mitogen-activated protein kinase 9 [K04440; EC 2.7.11.24]
  mapk12 (100563538): mitogen-activated protein kinase 12 [K04441; EC 2.7.11.24]
  mapk11 (100563731): mitogen-activated protein kinase 11 [K04441; EC 2.7.11.24]
  mapk13 (100567479): mitogen-activated protein kinase 13 [K04441; EC 2.7.11.24]
  mapk14 (100567676): mitogen-activated protein kinase 14 [K04441; EC 2.7.11.24]
  mapkapk5 (100553264): mitogen-activated protein kinase-activated protein kinase 5 [K04442; EC 2.7.11.1]
  mapkapk2 (100562891): mitogen-activated protein kinase-activated protein kinase 2 [K04443; EC 2.7.11.1]
  mapkapk3 (100565363): mitogen-activated protein kinase-activated protein kinase 3 [K04444; EC 2.7.11.1]
  rps6ka5 (100562399): ribosomal protein S6 kinase A5 [K04445; EC 2.7.11.1]
  nfatc1 (100565300): nuclear factor of activated T-cells 1 [K04446]
  jun (100567718): Jun proto-oncogene, AP-1 transcription factor subunit [K04448]
  atf2 (100557710): activating transcription factor 2 [K04450]
  tp53 (103282543): cellular tumor antigen p53 [K04451]
  ddit3 (100567470): DNA damage inducible transcript 3 [K04452]
  max (100558914): MYC associated factor X [K04453]
  mef2c (100559834): myocyte enhancer factor 2C [K04454]
  akt3 (100553927): AKT serine/threonine kinase 3 [K04456; EC 2.7.11.1]
  akt2 (100555477): AKT serine/threonine kinase 2 [K04456; EC 2.7.11.1]
  akt1 (100556289): AKT serine/threonine kinase 1 [K04456; EC 2.7.11.1]
  ppm1a (100558424): protein phosphatase 1A [K04457; EC 3.1.3.16]
  ppm1n (100566337): protein phosphatase 1A [K04457; EC 3.1.3.16]
  ptprr (100567785): receptor-type tyrosine-protein phosphatase R [K04458; EC 3.1.3.48]
  dusp5 (100557549): dual specificity protein phosphatase [K04459; EC 3.1.3.16, 3.1.3.48]
  dusp7 (100558989): dual specificity protein phosphatase [K04459; EC 3.1.3.16, 3.1.3.48]
  dusp8 (100562331): dual specificity protein phosphatase [K04459; EC 3.1.3.16, 3.1.3.48]
  dusp4 (100563421): dual specificity protein phosphatase [K04459; EC 3.1.3.16, 3.1.3.48]
  dusp16 (100567200): dual specificity protein phosphatase [K04459; EC 3.1.3.16, 3.1.3.48]
  dusp2 (100567888): dual specificity protein phosphatase [K04459; EC 3.1.3.16, 3.1.3.48]
  ppp5c (100564151): serine/threonine-protein phosphatase 5 [K04460; EC 3.1.3.16]
  ppm1b (100552799): protein phosphatase 1B [K04461; EC 3.1.3.16]
  mecom (100555060): MDS1 and EVI1 complex locus [K04462; EC 2.1.1.367]
  map2k5 (100562970): mitogen-activated protein kinase kinase 5 [K04463; EC 2.7.12.2]
  mapk7 (100553854): mitogen-activated protein kinase 7 [K04464; EC 2.7.11.24]
  nr4a1 (100559576): nuclear receptor subfamily 4 group A member 1 [K04465]
  map3k14 (100560190): mitogen-activated protein kinase kinase kinase 14 [K04466; EC 2.7.11.25]
  chuk (100565922): conserved helix-loop-helix ubiquitous kinase [K04467; EC 2.7.11.10]
  nlk (100560802): nemo like kinase [K04468; EC 2.7.11.24]
  100567618: serine/threonine-protein kinase NLK2 [K04468; EC 2.7.11.24]
  nfkb2 (100566624): nuclear factor kappa B subunit 2 [K04469]
  ins (100565615): insulin [K04526]
  insr (100567954): insulin receptor [K04527; EC 2.7.10.1]
  tgfbr1 (100566944): transforming growth factor beta receptor 1 [K04674; EC 2.7.11.30]
  il1rap (100563166): interleukin 1 receptor accessory protein [K04723]
  myd88 (100561767): myeloid differentiation primary response protein MyD88 [K04729]
  irak1 (100563977): interleukin 1 receptor associated kinase 1 [K04730; EC 2.7.11.1]
  irak4 (100556834): interleukin 1 receptor associated kinase 4 [K04733; EC 2.7.11.1]
  rela (100556163): RELA proto-oncogene, NF-kB subunit [K04735]
  cacna1b (100565533): calcium voltage-gated channel subunit alpha1 B [K04849]
  cacna1c (100553244): calcium voltage-gated channel subunit alpha1 C [K04850]
  cacna1d (100554865): calcium voltage-gated channel subunit alpha1 D [K04851]
  cacna1e (100567913): calcium voltage-gated channel subunit alpha1 E [K04852]
  cacna1f (100565753): calcium voltage-gated channel subunit alpha1 F [K04853]
  cacna1g (100566349): calcium voltage-gated channel subunit alpha1 G [K04854]
  cacna1i (103278866): calcium voltage-gated channel subunit alpha1 I [K04856]
  cacna1s (100551605): calcium voltage-gated channel subunit alpha1 S [K04857]
  cacna2d1 (100566428): voltage-dependent calcium channel alpha-2/delta-1 [K04858]
  cacna2d2 (100564773): voltage-dependent calcium channel alpha-2/delta-2 [K04859]
  cacna2d3 (100555458): voltage-dependent calcium channel alpha-2/delta-3 [K04860]
  cacna2d4 (100553057): voltage-dependent calcium channel alpha-2/delta-4 [K04861]
  cacnb1 (100564526): voltage-dependent calcium channel beta-1 [K04862]
  cacnb2 (100552594): voltage-dependent calcium channel beta-2 [K04863]
  cacnb3 (100557874): voltage-dependent calcium channel beta-3 [K04864]
  cacnb4 (100337606): voltage-dependent calcium channel beta-4 [K04865]
  cacng1 (100551551): voltage-dependent calcium channel gamma-1 [K04866]
  cacng2 (100556391): voltage-dependent calcium channel gamma-2 [K04867]
  cacng4 (100566627): voltage-dependent calcium channel gamma-4 [K04869]
  cacng5 (100568122): voltage-dependent calcium channel gamma-5 [K04870]
  cacng6 (100559883): voltage-dependent calcium channel gamma-6 [K04871]
  cacng7 (100558169): voltage-dependent calcium channel gamma-7 [K04872]
  cacng8 (103280216): voltage-dependent calcium channel gamma-8 [K04873]
  erbb2 (100565910): erb-b2 receptor tyrosine kinase 2 [K05083; EC 2.7.10.1]
  erbb3 (100556326): erb-b2 receptor tyrosine kinase 3 [K05084; EC 2.7.10.1]
  erbb4 (100558986): erb-b2 receptor tyrosine kinase 4 [K05085; EC 2.7.10.1]
  igf1r (100554064): insulin like growth factor 1 receptor [K05087; EC 2.7.10.1]
  pdgfrb (100555784): platelet derived growth factor receptor beta [K05089; EC 2.7.10.1]
  csf1r (100555979): colony stimulating factor 1 receptor [K05090; EC 2.7.10.1]
  kit (100551543): KIT proto-oncogene receptor tyrosine kinase [K05091; EC 2.7.10.1]
  flt3 (100557093): fms related tyrosine kinase 3 [K05092; EC 2.7.10.1]
  fgfr2 (100562611): fibroblast growth factor receptor 2 [K05093; EC 2.7.10.1]
  fgfr4 (100554153): fibroblast growth factor receptor 4 [K05095; EC 2.7.10.1]
  flt1 (100556703): fms related tyrosine kinase 1 [K05096; EC 2.7.10.1]
  100563056: vascular endothelial growth factor receptor kdr-like [K05096; EC 2.7.10.1]
  flt4 (100556373): fms related tyrosine kinase 4 [K05097; EC 2.7.10.1]
  kdr (100551738): kinase insert domain protein receptor [K05098; EC 2.7.10.1]
  met (100561443): MET proto-oncogene, receptor tyrosine kinase [K05099; EC 2.7.10.1]
  epha2 (100565938): ephrin type-A receptor 2 [K05103; EC 2.7.10.1]
  tek (100558197): TEK receptor tyrosine kinase [K05121; EC 2.7.10.1]
  ret (100563549): ret proto-oncogene [K05126; EC 2.7.10.1]
  vegfa (100568086): vascular endothelial growth factor A [K05448]
  vegfd (100564908): vascular endothelial growth factor D [K05449]
  vegfc (100565904): vascular endothelial growth factor C [K05449]
  pdgfd (100551866): platelet derived growth factor D [K05450]
  pdgfc (100568114): platelet derived growth factor C [K05450]
  gdnf (100563031): glial cell derived neurotrophic factor [K05452]
  csf1 (103278674): colony stimulating factor 1 [K05453]
  flt3lg (107983337): fms related tyrosine kinase 3 ligand [K05454]
  igf1 (100566682): insulin like growth factor 1 [K05459]
  hgf (100566618): hepatocyte growth factor [K05460]
  kitlg (100561046): KIT ligand [K05461]
  efna5 (100553978): ephrin A5 [K05462]
  efna2 (100555241): ephrin-A2-like [K05462]
  efna1 (103282721): ephrin-A1 [K05462]
  angpt1 (100567911): angiopoietin 1 [K05465]
  angpt2 (100554406): angiopoietin 2 [K05466]
  100567617: angiopoietin-2 [K05466]
  angpt4 (100560928): angiopoietin 4 [K05467]
  cdc25b (100568149): cell division cycle 25B [K05866; EC 3.1.3.48]
  ppp3r1 (100561213): protein phosphatase 3 regulatory subunit B, alpha [K06268]
  ikbkb (100551699): inhibitor of nuclear factor kappa B kinase subunit beta [K07209; EC 2.7.11.10]
  ikbkg (100567119): inhibitor of nuclear factor kappa B kinase subunit gamma [K07210]
  100559807: GTPase HRas [K07827]
  kras (100563575): KRAS proto-oncogene, GTPase [K07827]
  nras (100565176): neuroblastoma RAS viral oncogene homolog [K07828]
  rras2 (100565783): related RAS viral (r-ras) oncogene homolog 2 [K07830]
  rras (100567468): related RAS viral (r-ras) oncogene homolog [K07830]
  mras (100564299): muscle RAS oncogene homolog [K07831]
  rap1b (100553457): RAP1B, member of RAS oncogene family [K07836]
  rac2 (100557692): ras-related C3 botulinum toxin substrate 2 (rho family, small GTP binding protein Rac2) [K07860]
  rac3 (100568092): ras-related C3 botulinum toxin substrate 3 (rho family, small GTP binding protein Rac3) [K07861]
  rapgef2 (100561833): Rap guanine nucleotide exchange factor 2 [K08018]
  nf1 (103280912): neurofibromin 1 [K08052]
  rasa2 (100562741): Ras GTPase-activating protein 2 [K08053]
  araf (100562070): A-Raf proto-oncogene, serine/threonine kinase [K08845; EC 2.7.11.1]
  relb (100558547): RELB proto-oncogene, NF-kB subunit [K09253]
  areg (100556321): amphiregulin [K09782]
  ereg (100554045): proepiregulin [K09784]
  rasgrf2 (100554801): Ras-specific guanine nucleotide-releasing factor 2 [K12326]
  rasgrp2 (103282338): RAS guanyl-releasing protein 2 [K12361]
  rasgrp3 (100560305): RAS guanyl releasing protein 3 [K12362]
  rasgrp4 (100558232): RAS guanyl releasing protein 4 [K12363]
  ntf4 (100565912): neurotrophin 4 [K12457]
  tgfb1 (100553920): transforming growth factor beta 1 [K13375]
  tgfb2 (100568228): transforming growth factor beta 2 [K13376]
  tgfb3 (100551709): transforming growth factor beta 3 [K13377]
  igf2 (100565807): insulin like growth factor 2 [K13769]
  pla2g4a (100559141): phospholipase A2 group IVA [K16342; EC 3.1.1.4]
  pla2g4f (100560219): phospholipase A2 group IVF [K16342; EC 3.1.1.4]
  100560615: cytosolic phospholipase A2 [K16342; EC 3.1.1.4]
  100560813: cytosolic phospholipase A2 [K16342; EC 3.1.1.4]
  100561010: cytosolic phospholipase A2 [K16342; EC 3.1.1.4]
  100561210: cytosolic phospholipase A2 [K16342; EC 3.1.1.4]
  100561409: cytosolic phospholipase A2 [K16342; EC 3.1.1.4]
  100561608: cytosolic phospholipase A2 [K16342; EC 3.1.1.4]
  pla2g4b (100562197): phospholipase A2 group IVB [K16342; EC 3.1.1.4]
  100562400: cytosolic phospholipase A2 [K16342; EC 3.1.1.4]
  100567537: cytosolic phospholipase A2 [K16342; EC 3.1.1.4]
  100567732: cytosolic phospholipase A2 [K16342; EC 3.1.1.4]
  pla2g4c (103279773): phospholipase A2 group IVC [K16342; EC 3.1.1.4]
  107982241: cytosolic phospholipase A2 [K16342; EC 3.1.1.4]
  rps6ka4 (100552228): ribosomal protein S6 kinase A4 [K16510; EC 2.7.11.1]
  vegfb (100563755): vascular endothelial growth factor B [K16858]
  pgf (100552896): placental growth factor [K16859]
  nfatc3 (100561893): nuclear factor of activated T-cells 3 [K17333]
  pdgfb (100554817): platelet derived growth factor subunit B [K17386]
  map3k21 (100558842): mitogen-activated protein kinase kinase kinase 21 [K17534; EC 2.7.11.25]
  dusp3 (100555344): dual specificity protein phosphatase 3 [K17614; EC 3.1.3.16, 3.1.3.48]
  ptpn5 (100559376): tyrosine-protein phosphatase non-receptor type 5 [K18018; EC 3.1.3.48]
  ptpn7 (100567068): tyrosine-protein phosphatase non-receptor type 7 [K18019; EC 3.1.3.48]
  fgf1 (100564309): fibroblast growth factor 1 [K18496]
  fgf2 (100559071): fibroblast growth factor 2 [K18497]
  dusp9 (100561811): dual specificity protein phosphatase 9 [K18498; EC 3.1.3.16, 3.1.3.48]
  prkcb (100565082): protein kinase C beta type [K19662; EC 2.7.11.13]
  103281881: protein kinase C beta type [K19662; EC 2.7.11.13]
  prkcg (100559682): protein kinase C gamma [K19663; EC 2.7.11.13]
  dusp10 (100552967): dual specificity protein phosphatase 10 [K20216; EC 3.1.3.16, 3.1.3.48]
  100566776: dual specificity protein phosphatase 10 [K20216; EC 3.1.3.16, 3.1.3.48]
  dusp1 (100557150): dual specificity protein phosphatase 1 [K21278; EC 3.1.3.16, 3.1.3.48]
  dusp6 (100558871): dual specificity protein phosphatase 6 [K21946; EC 3.1.3.16, 3.1.3.48]
  fgf23 (100559987): fibroblast growth factor 23 [K22428]
  fgf21 (100564275): fibroblast growth factor 21 [K22429]
  fgf19 (100565023): fibroblast growth factor 19 [K22603]
  artn (100566677): artemin [K25415]
  pspn (100558262): persephin [K25416]
